Complex: Predicted complex LVRN-PLVAP
Organism: Homo sapiens
Complex Portal accession: CPX-16668

Components:
LVRN (Aminopeptidase Q, UniProt Q6Q4G3)
PLVAP (Plasmalemma vesicle-associated protein, UniProt Q9BX97)

hu.MAP: huMAP3_01101.1
Evidence: machine learning method evidence used in automatic assertion (ECO:0008004)